Gluconeogenesis in Priestia filamentosa

Class: Carbohydrate biosynthesis. Proteins placed by automatic annotation (unreviewed entries).

Member: fructose-bisphosphatase (EC 3.1.3.11). Genes: fbp (BEH_08480, A0A0H4KH50)
  beta-D-fructose 1,6-bisphosphate + H2O = beta-D-fructose 6-phosphate + phosphate [RHEA:11064]
Member: glucose-6-phosphate isomerase (EC 5.3.1.9). Genes: pgi (BEH_22070, A0A1X7FN69)
  alpha-D-glucose 6-phosphate = beta-D-fructose 6-phosphate [RHEA:11816]
Member: triose-phosphate isomerase (EC 5.3.1.1). Genes: tpiA (BEH_22705, A0A1X7FQL0)
  D-glyceraldehyde 3-phosphate = dihydroxyacetone phosphate [RHEA:18585]
Member: phosphoenolpyruvate carboxykinase (ATP) (EC 4.1.1.49). Genes: pckA (BEH_21725, A0A1X7CNL8)
  oxaloacetate + ATP = phosphoenolpyruvate + ADP + CO2 [RHEA:18617]
Member: L-serine ammonia-lyase (EC 4.3.1.17). Genes: BEH_18380 (A0A1X7D563)
  L-serine = pyruvate + NH4(+) [RHEA:19169]
